A KEGG organism pathway
Organism: Gimesia alba (Prokaryotes > Bacteria > Planctomycetota > Gimesia)
Genes are placed on KEGG's reference pathway by orthology. The organism may not use every step.
Only part of this genome's gene assignments is listed here.

[Reactions]
Acetyl-CoA <=> Acetoacetyl-CoA. 2 Acetyl-CoA <=> CoA + Acetoacetyl-CoA (R00238, EC 2.3.1.9). Catalysed by acetyl-CoA C-acetyltransferase: thlA (Pan241w_36220).
Acetoacetate <=> (R)-3-Hydroxybutanoate. (R)-3-Hydroxybutanoate + NAD+ <=> Acetoacetate + NADH + H+ (R01361, EC 1.1.1.30). Catalysed by 3-hydroxybutyrate dehydrogenase: bdhA (Pan241w_36200).
L-Glutamate => 4-Aminobutanoate. L-Glutamate <=> 4-Aminobutanoate + CO2 (R00261, EC 4.1.1.15). Catalysed by glutamate decarboxylase: gadB (Pan241w_57150).
Succinate <=> Fumarate. Quinone + Succinate <=> Hydroquinone + Fumarate (R02164, EC 1.3.5.1). Catalysed by succinate dehydrogenase flavoprotein subunit: frdA (Pan241w_13770); succinate dehydrogenase iron-sulfur subunit: frdB (Pan241w_13780).
Pyruvate => (S)-2-Acetolactate. (S)-2-Acetolactate + CO2 <=> 2 Pyruvate (R00226, EC 2.2.1.6). Catalysed by acetolactate synthase I/II/III large subunit: ilvG (Pan241w_57120); acetolactate synthase I/III small subunit: ilvH (Pan241w_30650).
Pyruvate => Acetyl-CoA. 2 Reduced ferredoxin + Acetyl-CoA + CO2 + 2 H+ <=> 2 Oxidized ferredoxin + Pyruvate + CoA (R01196, EC 1.2.7.11). Catalysed by 2-oxoglutarate/2-oxoacid ferredoxin oxidoreductase subunit alpha: korA (Pan241w_52040); 2-oxoglutarate/2-oxoacid ferredoxin oxidoreductase subunit beta: korB (Pan241w_52050).

The pathway described above: Butanoate metabolism - Gimesia alba
KEGG pathway gaz00650
Class: Metabolism > Carbohydrate metabolism
